MapMan bin: RNA biosynthesis > organelle machinery > RNA polymerase activities > plastid-encoded RNA polymerase (PEP) complex > essential co-factor components > component PAP5/TAC12
Species: Carica papaya
Database: MapMan bin assignment (PLAZA 5.0)
Identifier: 15.6.1.2.2.5
Parent bin: RNA biosynthesis > organelle machinery > RNA polymerase activities > plastid-encoded RNA polymerase (PEP) complex > essential co-factor components

Genes assigned to this bin (4):
Cpa.g.c47879 Cpa.g.c48158 Cpa.g.sc17.56 Cpa.g.sc17.57
